Target: MS4A1
Organism: Homo sapiens
Evidence: text mining, prediction, high-throughput screens or automatic expansion of pathway diagrams; not curated as such by hand
Identifier: P11836
Protein name: B-lymphocyte antigen CD20

Text-mined or predicted regulation:
- PRKCB (Protein kinase C beta type) acts on MS4A1 [NetworKIN; PMID 17570479]
- BCL6 (B-cell lymphoma 6 protein) induces transcription of MS4A1 [ExTRI; PMID 15892171]
- SP1 (Transcription factor Sp1) induces transcription of MS4A1 [ENCODE-distal, ExTRI; PMID 20686505]
- Transcription factors without a cited paper, each regulates transcription of MS4A1: BCL11A, EBF1, NFKB1 [ENCODE-distal, ENCODE-proximal]; CEBPB, CHD2, E2F6, EGR1, EP300, MEF2A, MEF2C, PAX5, PBX3, POU2F2, RFX5, SRF, TFAP2C, ZEB1 [ENCODE-distal]; MEF2B [ReMap, DoRothEA confidence D]
- Phosphorylation at Ser231 by PRKCB [KEA; PMID 17570479]